Organism: Metarhizium album ARSEF 1941. Proteins placed by automatic annotation (unreviewed entries).

Sub-pathway: sirohydrochlorin from precorrin-2
Step 1 of 1: precorrin-2 dehydrogenase (EC 1.3.1.76). Genes: MAM_03067 (A0A0B2X0J9)
  precorrin-2 + NAD(+) = sirohydrochlorin + NADH + 2 H(+) [RHEA:15613]

Pathway: siroheme biosynthesis (porphyrin-containing compound metabolism) in Metarhizium album ARSEF 1941.
